Organism: Elaeis guineensis
Source: MapMan bin assignment (PLAZA 5.0)

Genes assigned to this bin (1):
- p5.00_sc00096_p0049

MapMan bin: DNA damage response > homologous recombination repair (HR) > ssDNA endonuclease (COM1/SAE2)
Identifier: 14.3.7
Parent bin: DNA damage response > homologous recombination repair (HR)
